Organism: Lodderomyces metapsilosis. Proteins placed by automatic annotation (unreviewed entries).

Sub-pathway: L-glutamate from 2-oxoglutarate and L-glutamine (NAD(+) route)
Step 1 of 1: glutamate synthase (NADH) (EC 1.4.1.14). Genes: I9W82_005267 (A0A8H7ZF00)
  2 L-glutamate + NAD(+) = L-glutamine + 2-oxoglutarate + NADH + H(+) [RHEA:13753]

Pathway: L-glutamate biosynthesis via GLT pathway (amino-acid biosynthesis) in Lodderomyces metapsilosis.
